Bacteriochlorophyll biosynthesis in Rhabdonatronobacter sediminivivens

Class: Porphyrin-containing compound metabolism. Proteins placed by automatic annotation (unreviewed entries).

Member: magnesium chelatase (EC 6.6.1.1). Genes: bchI (HUK65_00370, A0A7Z0HW05)
  protoporphyrin IX + Mg(2+) + ATP + H2O = Mg-protoporphyrin IX + ADP + phosphate + 3 H(+) [RHEA:13961]
Other members. Genes: bchZ (HUK65_11505, A0A7Z0I0D9), bchY (HUK65_11500, A0A7Z0I0E6)
